A KEGG organism pathway
Organism: Methylotuvimicrobium buryatense (Prokaryotes > Bacteria > other Gammaproteobacteria > Methylotuvimicrobium)
Projected from a reference pathway through KEGG orthologs, so not all of it need apply to this organism.

Reaction sequence 1
Step 1: L-Aspartate => 4-Phospho-L-aspartate. ATP + L-Aspartate <=> ADP + 4-Phospho-L-aspartate (R00480, EC 2.7.2.4). Catalysed by aspartate kinase: EQU24_07945.
Step 2: 4-Phospho-L-aspartate => L-Aspartate 4-semialdehyde. L-Aspartate 4-semialdehyde + Orthophosphate + NADP+ <=> 4-Phospho-L-aspartate + NADPH + H+ (R02291, EC 1.2.1.11). Catalysed by aspartate-semialdehyde dehydrogenase: EQU24_18765.
Step 3: L-Aspartate 4-semialdehyde => (2S,4S)-4-Hydroxy-2,3,4,5-tetrahydrodipicolinate. L-Aspartate 4-semialdehyde + Pyruvate <=> (2S,4S)-4-Hydroxy-2,3,4,5-tetrahydrodipicolinate + H2O (R10147, EC 4.3.3.7). Catalysed by 4-hydroxy-tetrahydrodipicolinate synthase: EQU24_09705, EQU24_12250.
Step 4: (2S,4S)-4-Hydroxy-2,3,4,5-tetrahydrodipicolinate => 2,3,4,5-Tetrahydrodipicolinate. 2,3,4,5-Tetrahydrodipicolinate + NAD+ + H2O <=> (2S,4S)-4-Hydroxy-2,3,4,5-tetrahydrodipicolinate + NADH + H+ (R04198, EC 1.17.1.8). Catalysed by 4-hydroxy-tetrahydrodipicolinate reductase: EQU24_11530. Alternatively: 2,3,4,5-Tetrahydrodipicolinate + NADP+ + H2O <=> (2S,4S)-4-Hydroxy-2,3,4,5-tetrahydrodipicolinate + NADPH + H+ (R04199, EC 1.17.1.8). Catalysed by 4-hydroxy-tetrahydrodipicolinate reductase: EQU24_11530.
Step 5: 2,3,4,5-Tetrahydrodipicolinate => N-Succinyl-2-L-amino-6-oxoheptanedioate. Succinyl-CoA + 2,3,4,5-Tetrahydrodipicolinate + H2O <=> CoA + N-Succinyl-2-L-amino-6-oxoheptanedioate (R04365, EC 2.3.1.117). Catalysed by 2,3,4,5-tetrahydropyridine-2,6-dicarboxylate N-succinyltransferase: dapD (EQU24_08900).
Step 6: N-Succinyl-2-L-amino-6-oxoheptanedioate <=> N-Succinyl-LL-2,6-diaminoheptanedioate. N-Succinyl-LL-2,6-diaminoheptanedioate + 2-Oxoglutarate <=> N-Succinyl-2-L-amino-6-oxoheptanedioate + L-Glutamate (R04475, EC 2.6.1.17). Catalysed by acetylornithine/N-succinyldiaminopimelate aminotransferase: EQU24_09445; N-succinyldiaminopimelate aminotransferase: dapC (EQU24_08905).
Step 7: N-Succinyl-LL-2,6-diaminoheptanedioate => LL-2,6-Diaminoheptanedioate. N-Succinyl-LL-2,6-diaminoheptanedioate + H2O <=> Succinate + LL-2,6-Diaminoheptanedioate (R02734, EC 3.5.1.18). Catalysed by succinyl-diaminopimelate desuccinylase: dapE (EQU24_08880).
Step 8: LL-2,6-Diaminoheptanedioate <=> meso-2,6-Diaminoheptanedioate (R02735, EC 5.1.1.7). Catalysed by diaminopimelate epimerase: EQU24_12910.
Step 9: meso-2,6-Diaminoheptanedioate => L-Lysine. meso-2,6-Diaminoheptanedioate <=> L-Lysine + CO2 (R00451, EC 4.1.1.20). Catalysed by diaminopimelate decarboxylase: lysA (EQU24_12905).

Further reactions
* meso-2,6-Diaminoheptanedioate => UDP-N-acetylmuramoyl-L-alanyl-gamma-D-glutamyl-meso-2,6-diaminopimelate. ATP + UDP-N-acetylmuramoyl-L-alanyl-D-glutamate + meso-2,6-Diaminoheptanedioate <=> ADP + Orthophosphate + UDP-N-acetylmuramoyl-L-alanyl-gamma-D-glutamyl-meso-2,6-diaminopimelate (R02788, EC 6.3.2.13). Catalysed by UDP-N-acetylmuramoyl-L-alanyl-D-glutamate--2,6-diaminopimelate ligase: EQU24_19730.
* UDP-N-acetylmuramoyl-L-alanyl-gamma-D-glutamyl-meso-2,6-diaminopimelate => UDP-N-acetylmuramoyl-L-alanyl-D-glutamyl-6-carboxy-L-lysyl-D-alanyl-D-alanine. ATP + UDP-N-acetylmuramoyl-L-alanyl-gamma-D-glutamyl-meso-2,6-diaminopimelate + D-Alanyl-D-alanine <=> ADP + Orthophosphate + UDP-N-acetylmuramoyl-L-alanyl-D-glutamyl-6-carboxy-L-lysyl-D-alanyl-D-alanine (R04617, EC 6.3.2.10). Catalysed by UDP-N-acetylmuramoyl-tripeptide--D-alanyl-D-alanine ligase: murF (EQU24_19725).
* L-Homoserine <=> L-Aspartate 4-semialdehyde. L-Homoserine + NAD+ <=> L-Aspartate 4-semialdehyde + NADH + H+ (R01773, EC 1.1.1.3). Catalysed by homoserine dehydrogenase: EQU24_11775.
* L-Homoserine <=> L-Aspartate 4-semialdehyde. L-Homoserine + NADP+ <=> L-Aspartate 4-semialdehyde + NADPH + H+ (R01775, EC 1.1.1.3). Catalysed by homoserine dehydrogenase: EQU24_11775.

This pathway is Lysine biosynthesis - Methylotuvimicrobium buryatense.
KEGG pathway mbur00300
Class: Metabolism > Amino acid metabolism

Modules complete in this genome
* Lysine biosynthesis, succinyl-DAP pathway, aspartate => lysine (M00016)
